1,2-propanediol degradation in Cellulosilyticum lentocellum DSM 5427

Class: Polyol metabolism. Proteins placed by automatic annotation (unreviewed entries).

Member: phosphate propanoyltransferase (EC 2.3.1.222). Genes: Clole_4085 (F2JLY1)
  propanoyl-CoA + phosphate = propanoyl phosphate + CoA [RHEA:28046]
